Focal adhesion - Agelaius tricolor (tricolored blackbird)
KEGG pathway atrc04510
Organism: Agelaius tricolor (tricolored blackbird) (Eukaryotes > Animals > Birds > Passeriformes)
Projected from a reference pathway through KEGG orthologs, so not all of it need apply to this organism.
Only part of this genome's gene assignments is listed here.
Class: Cellular Processes > Cellular community - eukaryotes

Interactions and regulation (reference wiring, genes placed by orthology)
  Key: -> activation, -| inhibition, => induced expression, =| repressed expression, --- binding, -+- dissociation, ..> indirect effect, -/- lost interaction, ... state change.
  VWF group (VWF, THBS1, THBS4, THBS2, COMP, THBS3, LAMC1, LAMB1, LAMA1, LAMA2, FN1, COL1A2, COL1A1, COL2A1, COL4A2, COL4A1, COL4A3, COL4A4, COL4A6, COL4A5, COL6A6, COL6A3, COL9A1, COL9A3, COL9A2, LAMA3, LAMA5, LAMA4, LAMB2, LAMB3, LAMB4, LAMC2, LAMC3, CHAD, RELN, SPP1, VTN, TNR, TNC, IBSP, 139595826 [LAMB2], 139585658 [TN]) -> the complex of ITGB1 group (ITGB1, ITGB3, ITGB4, ITGB5, ITGB6, ITGB8) + ITGA2B group (ITGA2B, ITGA1, ITGA2, ITGA3, ITGA4, ITGA6, ITGAV, ITGA7, ITGA8, ITGA9, ITGA10, ITGA11)
  FLNA/FLNB --- the complex of ITGB1 group + ITGA2B group
  ZYX --- ACTN4/ACTN1; ACTB/ACTG1/139596998 [ACTB_G1]
  ACTN4/ACTN1 --- the complex of ITGB1 group + ITGA2B group
  139585831 [VASP] --- the complex of ITGB1 group + ITGA2B group; ACTB/ACTG1/139596998 [ACTB_G1]
  EMP2 --- ITGB1 group
  ITGB1 group --- CAV1/CAV2/CAV3; PRKCA/PRKCB/139586591 [PRKCG]
  ITGB1 group -> SRC; PTK2
  CAV1/CAV2/CAV3 -> FYN/FGR
  FYN/FGR -> SHC1 group (SHC1, SHC2, SHC3, SHC4) (phosphorylation)
  SHC1 group -> GRB2
  GRB2 -> SOS1/SOS2
  SOS1/SOS2 -> HRAS
  HRAS -> PIK3CB group (PIK3CB, PIK3CA, PIK3CD, PIK3R1, PIK3R3, PIK3R2); RAF1
  PIK3CB group is linked to ILK, PDPK1, AKT2/AKT1/AKT3 and VAV3/VAV2/139585711 [VAV] via Phosphatidylinositol-3,4,5-trisphosphate
  PDPK1 phosphorylates AKT2/AKT1/AKT3
  AKT2/AKT1/AKT3 -| GSK3B (phosphorylation)
  GSK3B -| CTNNB1 (phosphorylation)
  CTNNB1 => CCND1/CCND2/CCND3
  ILK --- PXN
  ILK phosphorylates AKT2/AKT1/AKT3
  PXN --- the complex of ITGB1 group + ITGA2B group; VCL; PARVB/PARVG/PARVA
  PXN ..> ACTB/ACTG1/139596998 [ACTB_G1]
  PARVB/PARVG/PARVA --- the complex of ITGB1 group + ITGA2B group; ILK; ACTB/ACTG1/139596998 [ACTB_G1]
  VCL --- ACTN4/ACTN1; TLN1/TLN2; ACTB/ACTG1/139596998 [ACTB_G1]
  TLN1/TLN2 --- the complex of ITGB1 group + ITGA2B group
  VAV3/VAV2/139585711 [VAV] -> RAC1/RAC2/RAC3
  RAC1/RAC2/RAC3 -> PAK1 group (PAK1, PAK2, PAK3, PAK5, PAK6, 139589154 [PAK1], 139585485 [PAK3], 139585527 [PAK3], 139585529 [PAK3], 139585530 [PAK3], 139585531 [PAK3], 139585559 [PAK3], 139585565 [PAK3], 139585567 [PAK3], 139585568 [PAK3], 139585573 [PAK3], 139586800 [PAK3], 139589130 [PAK3], 139589211 [PAK3], 139589224 [PAK3], 139589238 [PAK3], 139589421 [PAK3], 139589422 [PAK3], 139589423 [PAK3], 139589424 [PAK3], 139589425 [PAK3], 139589427 [PAK3], 139589428 [PAK3], 139589429 [PAK3], 139589430 [PAK3], 139589431 [PAK3], 139589432 [PAK3], 139589433 [PAK3], 139589435 [PAK3], 139589436 [PAK3], 139589437 [PAK3], 139589439 [PAK3], 139597396 [PAK3], 139604237 [PAK3], 139604238 [PAK3], 139604254 [PAK3], 139604260 [PAK3], 139604261 [PAK3], 139604262 [PAK3], 139604263 [PAK3], 139604265 [PAK3], 139604266 [PAK3], 139604267 [PAK3], 139604268 [PAK3], 139604269 [PAK3], 139604270 [PAK3], 139604271 [PAK3], 139604272 [PAK3], 139604273 [PAK3], 139604274 [PAK3], 139604275 [PAK3], 139604276 [PAK3], 139604587 [PAK3], 139604593 [PAK3], 139604605 [PAK3], 139604879 [PAK3], 139604882 [PAK3], 139604887 [PAK3], 139604909 [PAK3], 139604911 [PAK3], 139604913 [PAK3], 139604914 [PAK3], 139604915 [PAK3], 139604917 [PAK3], 139604918 [PAK3], 139604919 [PAK3], 139604999 [PAK3], 139605078 [PAK3], 139605079 [PAK3], 139605083 [PAK3], 139605090 [PAK3], 139605348 [PAK3], 139605349 [PAK3], 139605355 [PAK3])
  RAC1/RAC2/RAC3 ..> MAPK10/MAPK8/MAPK9 (phosphorylation)
  RAC1/RAC2/RAC3 -> ACTB/ACTG1/139596998 [ACTB_G1] (indirect effect)
  PAK1 group phosphorylates RAF1 and MAP2K1
  PAK1 group -| MYLK group (MYLK, MYLK2, 139596240 [MYLK], 139601671 [MYLK]) (phosphorylation)
  MYLK group -> MYL2 group (MYL2, MYL9, MYL10, MYL11, 139585202 [MYL12], 139585210 [MYL12]) (phosphorylation)
  MYL2 group -> ACTB/ACTG1/139596998 [ACTB_G1]
  RAF1 phosphorylates MAP2K1
  MAP2K1 phosphorylates MAPK1
  MAPK1 phosphorylates BCL2
  MAPK10/MAPK8/MAPK9 phosphorylates JUN
  JUN => CCND1/CCND2/CCND3
  PRKCA/PRKCB/139586591 [PRKCG] -> PTK2 (phosphorylation)
  PTK2 -> PIK3CB group; GRB2
  PTK2 phosphorylates SRC, RASGRF1 and BCAR1
  PTK2 -> SHC1 group; PXN (phosphorylation)
  PTK2 ..> CAPN2
  RASGRF1 -> RHOA
  RHOA -> ROCK1/ROCK2; PIP5K1B/PIP5K1C/139584996 [PIP5K]
  ROCK1/ROCK2 phosphorylates MYL2 group
  ROCK1/ROCK2 -| PPP1CB group (PPP1CB, PPP1CA, PPP1CC, PPP1R12A, PPP1R12B) (phosphorylation)
  PPP1CB group -| MYL2 group (dephosphorylation)
  PIP5K1B/PIP5K1C/139584996 [PIP5K] is linked to VCL and ACTB/ACTG1/139596998 [ACTB_G1] via 1-Phosphatidyl-D-myo-inositol 4,5-bisphosphate
  SRC phosphorylates ARHGAP5/139586484 [ARHGAP35]/139586947 [ARHGAP35]
  ARHGAP5/139586484 [ARHGAP35]/139586947 [ARHGAP35] -| RHOA
  CAPN2 -| TLN1/TLN2
  BCAR1 -> CRKL/CRK
  CRKL/CRK -> DOCK1; RAPGEF1; PXN
  RAPGEF1 -> RAP1A/RAP1B
  RAP1A/RAP1B -> MAPK10/MAPK8/MAPK9; BRAF
  BRAF phosphorylates MAP2K1
  DOCK1 -> RAC1/RAC2/RAC3
  PTEN -| PTK2 (dephosphorylation)
  PTEN -| Phosphatidylinositol-3,4,5-trisphosphate (dephosphorylation)
  Phosphatidylinositol-3,4,5-trisphosphate -> ILK; PDPK1; AKT2/AKT1/AKT3
  CDC42 -> PAK1 group
  CDC42 -> ACTB/ACTG1/139596998 [ACTB_G1]; RAC1/RAC2/RAC3 (indirect effect)
  EGF group (EGF, PDGFA, PDGFB, VEGFA, PGF, VEGFD, VEGFC, PDGFC, PDGFD, IGF1, HGF) -> EGFR group (EGFR, PDGFRA, ERBB2, IGF1R, PDGFRB, FLT1, FLT4, KDR, MET, 139597437 [FLT1])
  EGFR group -> SHC1 group; PTK2; PIK3CB group
  EMP1 --- EGFR group

Genes
  139584996: 1-phosphatidylinositol-4-phosphate 5-kinase [K00889; EC 2.7.1.68]
  PIP5K1B (139588996): phosphatidylinositol 4-phosphate 5-kinase type-1 beta isoform X1 [K00889; EC 2.7.1.68]
  PIP5K1C (139602253): phosphatidylinositol 4-phosphate 5-kinase type-1 gamma isoform X1 [K00889; EC 2.7.1.68]
  MYLK (139593857): myosin light chain kinase, smooth muscle isoform X1 [K00907; EC 2.7.11.18]
  139596240: myosin-light-chain kinase [K00907; EC 2.7.11.18]
  MYLK2 (139599449): myosin light chain kinase 2, skeletal/cardiac muscle [K00907; EC 2.7.11.18]
  139601671: myosin-light-chain kinase [K00907; EC 2.7.11.18]
  PIK3CB (139594757): phosphatidylinositol 4,5-bisphosphate 3-kinase catalytic subunit beta isoform [K00922; EC 2.7.1.153]
  PIK3CA (139595092): phosphatidylinositol 4,5-bisphosphate 3-kinase catalytic subunit alpha isoform isoform X1 [K00922; EC 2.7.1.153]
  PIK3CD (139600808): phosphatidylinositol 4,5-bisphosphate 3-kinase catalytic subunit delta isoform isoform X1 [K00922; EC 2.7.1.153]
  PTEN (139595436): phosphatidylinositol 3,4,5-trisphosphate 3-phosphatase and dual-specificity protein phosphatase PTEN [K01110; EC 3.1.3.16, 3.1.3.48, 3.1.3.67]
  CTNNB1 (139591214): catenin beta 1 [K02105]
  BCL2 (139603009): apoptosis regulator Bcl-2 isoform X1 [K02161]
  PIK3R1 (139589155): phosphatidylinositol 3-kinase regulatory subunit alpha isoform X1 [K02649]
  PIK3R3 (139594476): phosphatidylinositol 3-kinase regulatory subunit gamma isoform X1 [K02649]
  PIK3R2 (139602098): phosphatidylinositol 3-kinase regulatory subunit beta [K02649]
  PRKCA (139601863): classical protein kinase C alpha type [K02677; EC 2.7.11.13]
  HRAS (139590262): GTPase HRas [K02833]
  GSK3B (139592896): glycogen synthase kinase 3 beta [K03083; EC 2.7.11.26]
  SOS1 (139588401): son of sevenless homolog 1 [K03099]
  SOS2 (139589600): son of sevenless homolog 2 [K03099]
  CAPN2 (139587704): calpain-2 [K03853; EC 3.4.22.53]
  VWF (139585343): von Willebrand factor [K03900]
  RASGRF1 (139596672): Ras-specific guanine nucleotide-releasing factor 1 [K04349]
  RAP1A (139601162): Ras-related protein Rap-1A [K04353]
  EGF (139592209): pro-epidermal growth factor isoform X1 [K04357]
  PDGFA (139598085): platelet-derived growth factor subunit A isoform X1 [K04359]
  EGFR (139591276): epidermal growth factor receptor isoform X1 [K04361; EC 2.7.10.1]
  PDGFRA (139592450): platelet-derived growth factor receptor alpha [K04363; EC 2.7.10.1]
  GRB2 (139602599): growth factor receptor-bound protein 2 [K04364]
  BRAF (139587840): serine/threonine-protein kinase B-raf [K04365; EC 2.7.11.1]
  RAF1 (139596063): RAF proto-oncogene serine/threonine-protein kinase isoform X1 [K04366; EC 2.7.11.1]
  MAP2K1 (139596713): dual specificity mitogen-activated protein kinase kinase 1 [K04368; EC 2.7.12.2]
  MAPK1 (139598700): mitogen-activated protein kinase 1 [K04371; EC 2.7.11.24]
  RAC1 (139598109): ras-related C3 botulinum toxin substrate 1 [K04392]
  CDC42 (139600787): cell division control protein 42 homolog isoform X1 [K04393]
  139589154: p21-activated kinase 1 [K04409; EC 2.7.11.1]
  PAK1 (139592747): serine/threonine-protein kinase PAK 1 [K04409; EC 2.7.11.1]
  PAK2 (139594810): serine/threonine-protein kinase PAK 2 [K04410; EC 2.7.11.1]
  FLNA (139586791): filamin-A [K04437]
  CRKL (139598820): crk-like protein isoform X1 [K04438]
  CRK (139600068): adapter molecule crk isoform X1 [K04438]
  MAPK10 (139592107): mitogen-activated protein kinase 10 isoform X1 [K04440; EC 2.7.11.24]
  MAPK8 (139595591): mitogen-activated protein kinase 8 isoform X1 [K04440; EC 2.7.11.24]
  MAPK9 (139597702): mitogen-activated protein kinase 9 isoform X1 [K04440; EC 2.7.11.24]
  JUN (139594554): transcription factor Jun [K04448]
  AKT2 (139585797): RAC-beta serine/threonine-protein kinase [K04456; EC 2.7.11.1]
  AKT1 (139589718): RAC-alpha serine/threonine-protein kinase isoform X1 [K04456; EC 2.7.11.1]
  AKT3 (139590967): RAC-gamma serine/threonine-protein kinase [K04456; EC 2.7.11.1]
  CCND1 (139590614): G1/S-specific cyclin-D1 isoform X1 [K04503]
  RHOA (139595936): transforming protein RhoA [K04513]
  ROCK1 (139585380): rho-associated protein kinase 1 [K04514; EC 2.7.11.39]
  THBS4 (139589142): thrombospondin 2/3/4/5 [K04659]
  THBS2 (139591954): thrombospondin 2/3/4/5 [K04659]
  COMP (139602288): thrombospondin 2/3/4/5 [K04659]
  THBS3 (139605386): thrombospondin 2/3/4/5 [K04659]
  XIAP (139597288): E3 ubiquitin-protein ligase XIAP isoform X1 [K04725; EC 2.3.2.27]
  ERBB2 (139601495): receptor tyrosine-protein kinase erbB-2 [K05083; EC 2.7.10.1]
  IGF1R (139596755): insulin-like growth factor 1 receptor [K05087; EC 2.7.10.1]
  PDGFRB (139597726): platelet-derived growth factor receptor beta [K05089; EC 2.7.10.1]
  FLT1 (139593267): FMS-like tyrosine kinase 1 [K05096; EC 2.7.10.1]
  139597437: FMS-like tyrosine kinase 1 [K05096; EC 2.7.10.1]
  FLT4 (139597721): FMS-like tyrosine kinase 4 [K05097; EC 2.7.10.1]
  KDR (139592448): kinase insert domain protein receptor [K05098; EC 2.7.10.1]
  MET (139588392): proto-oncogene tyrosine-protein kinase Met [K05099; EC 2.7.10.1]
  VEGFA (139590873): vascular endothelial growth factor A [K05448]
  VEGFD (139591923): vascular endothelial growth factor C/D [K05449]
  VEGFC (139592371): vascular endothelial growth factor C/D [K05449]
  PDGFC (139592298): platelet-derived growth factor C [K05450]
  PDGFD (139593344): platelet-derived growth factor D isoform X1 [K05450]
  IGF1 (139587791): insulin-like growth factor 1 isoform X1 [K05459]
  HGF (139588525): hepatocyte growth factor [K05460]
  LAMC1 (139594204): laminin, gamma 1 [K05635]
  LAMB1 (139588476): laminin, beta 1 [K05636]
  LAMA1 (139585007): laminin, alpha 1/2 [K05637]
  LAMA2 (139594627): laminin, alpha 1/2 [K05637]
  139596998: actin beta/gamma 1 [K05692]
  ACTB (139598034): actin, cytoplasmic 1 [K05692]
  ACTG1 (139601917): actin, cytoplasmic 2 [K05692]
  ACTN4 (139585834): alpha-actinin-4 isoform X1 [K05699]
  ACTN1 (139590062): alpha-actinin-1 isoform X1 [K05699]
  VCL (139595537): vinculin isoform X1 [K05700]
  FYN (139595310): tyrosine-protein kinase Fyn [K05703; EC 2.7.10.2]
  FGR (139602907): tyrosine-protein kinase Fyn [K05703; EC 2.7.10.2]
  SRC (139599640): proto-oncogene tyrosine-protein kinase Src isoform X1 [K05704; EC 2.7.10.2]
  FN1 (139593468): fibronectin isoform X1 [K05717]
  ITGB1 (139590854): integrin beta-1 [K05719]
  PTK2 (139587487): focal adhesion kinase 1 isoform X1 [K05725; EC 2.7.10.2]
  BCAR1 (139596323): breast cancer anti-estrogen resistance protein 1 isoform X1 [K05726]
  139585711: guanine nucleotide exchange factor VAV [K05730]
  VAV3 (139594259): guanine nucleotide exchange factor VAV3 isoform X1 [K05730]
  VAV2 (139603263): guanine nucleotide exchange factor VAV2 isoform X1 [K05730]
  139586484: glucocorticoid receptor DNA-binding factor 1 [K05732]
  139586947: glucocorticoid receptor DNA-binding factor 1 [K05732]
  139585485: p21-activated kinase 3 [K05733; EC 2.7.11.1]
  139585527: p21-activated kinase 3 [K05733; EC 2.7.11.1]
  139585529: p21-activated kinase 3 [K05733; EC 2.7.11.1]
  139585530: p21-activated kinase 3 [K05733; EC 2.7.11.1]
  139585531: p21-activated kinase 3 [K05733; EC 2.7.11.1]
  139585559: p21-activated kinase 3 [K05733; EC 2.7.11.1]
  139585565: p21-activated kinase 3 [K05733; EC 2.7.11.1]
  139585567: p21-activated kinase 3 [K05733; EC 2.7.11.1]
  139585568: p21-activated kinase 3 [K05733; EC 2.7.11.1]
  139585573: p21-activated kinase 3 [K05733; EC 2.7.11.1]
  139586800: p21-activated kinase 3 [K05733; EC 2.7.11.1]
  139589130: p21-activated kinase 3 [K05733; EC 2.7.11.1]
  139589211: p21-activated kinase 3 [K05733; EC 2.7.11.1]
  139589224: p21-activated kinase 3 [K05733; EC 2.7.11.1]
  139589238: p21-activated kinase 3 [K05733; EC 2.7.11.1]
  139589421: p21-activated kinase 3 [K05733; EC 2.7.11.1]
  139589422: p21-activated kinase 3 [K05733; EC 2.7.11.1]
  139589423: p21-activated kinase 3 [K05733; EC 2.7.11.1]
  139589424: p21-activated kinase 3 [K05733; EC 2.7.11.1]
  139589425: p21-activated kinase 3 [K05733; EC 2.7.11.1]
  139589427: p21-activated kinase 3 [K05733; EC 2.7.11.1]
  139589428: p21-activated kinase 3 [K05733; EC 2.7.11.1]
  139589429: p21-activated kinase 3 [K05733; EC 2.7.11.1]
  139589430: p21-activated kinase 3 [K05733; EC 2.7.11.1]
  139589431: p21-activated kinase 3 [K05733; EC 2.7.11.1]
  139589432: p21-activated kinase 3 [K05733; EC 2.7.11.1]
  139589433: p21-activated kinase 3 [K05733; EC 2.7.11.1]
  139589435: p21-activated kinase 3 [K05733; EC 2.7.11.1]
  139589436: p21-activated kinase 3 [K05733; EC 2.7.11.1]
  139589437: p21-activated kinase 3 [K05733; EC 2.7.11.1]
  139589439: p21-activated kinase 3 [K05733; EC 2.7.11.1]
  PAK3 (139597306): serine/threonine-protein kinase PAK 3 [K05733; EC 2.7.11.1]
  139597396: p21-activated kinase 3 [K05733; EC 2.7.11.1]
  139604237: p21-activated kinase 3 [K05733; EC 2.7.11.1]
  139604238: p21-activated kinase 3 [K05733; EC 2.7.11.1]
  139604254: p21-activated kinase 3 [K05733; EC 2.7.11.1]
  139604260: p21-activated kinase 3 [K05733; EC 2.7.11.1]
  139604261: p21-activated kinase 3 [K05733; EC 2.7.11.1]
  139604262: p21-activated kinase 3 [K05733; EC 2.7.11.1]
  139604263: p21-activated kinase 3 [K05733; EC 2.7.11.1]
  139604265: p21-activated kinase 3 [K05733; EC 2.7.11.1]
  139604266: p21-activated kinase 3 [K05733; EC 2.7.11.1]
  139604267: p21-activated kinase 3 [K05733; EC 2.7.11.1]
  139604268: p21-activated kinase 3 [K05733; EC 2.7.11.1]
  139604269: p21-activated kinase 3 [K05733; EC 2.7.11.1]
  139604270: p21-activated kinase 3 [K05733; EC 2.7.11.1]
  139604271: p21-activated kinase 3 [K05733; EC 2.7.11.1]
  139604272: p21-activated kinase 3 [K05733; EC 2.7.11.1]
  139604273: p21-activated kinase 3 [K05733; EC 2.7.11.1]
  139604274: p21-activated kinase 3 [K05733; EC 2.7.11.1]
  139604275: p21-activated kinase 3 [K05733; EC 2.7.11.1]
  139604276: p21-activated kinase 3 [K05733; EC 2.7.11.1]
  139604587: p21-activated kinase 3 [K05733; EC 2.7.11.1]
  139604593: p21-activated kinase 3 [K05733; EC 2.7.11.1]
  139604605: p21-activated kinase 3 [K05733; EC 2.7.11.1]
  139604879: p21-activated kinase 3 [K05733; EC 2.7.11.1]
  139604882: p21-activated kinase 3 [K05733; EC 2.7.11.1]
  139604887: p21-activated kinase 3 [K05733; EC 2.7.11.1]
  139604909: p21-activated kinase 3 [K05733; EC 2.7.11.1]
  139604911: p21-activated kinase 3 [K05733; EC 2.7.11.1]
  139604913: p21-activated kinase 3 [K05733; EC 2.7.11.1]
  139604914: p21-activated kinase 3 [K05733; EC 2.7.11.1]
  139604915: p21-activated kinase 3 [K05733; EC 2.7.11.1]
  139604917: p21-activated kinase 3 [K05733; EC 2.7.11.1]
  139604918: p21-activated kinase 3 [K05733; EC 2.7.11.1]
  139604919: p21-activated kinase 3 [K05733; EC 2.7.11.1]
  139604999: p21-activated kinase 3 [K05733; EC 2.7.11.1]
  139605078: p21-activated kinase 3 [K05733; EC 2.7.11.1]
  139605079: p21-activated kinase 3 [K05733; EC 2.7.11.1]
  139605083: p21-activated kinase 3 [K05733; EC 2.7.11.1]
  139605090: p21-activated kinase 3 [K05733; EC 2.7.11.1]
  139605348: p21-activated kinase 3 [K05733; EC 2.7.11.1]
  139605349: p21-activated kinase 3 [K05733; EC 2.7.11.1]
  139605355: p21-activated kinase 3 [K05733; EC 2.7.11.1]
  PAK6 (139590446): serine/threonine-protein kinase PAK 6 isoform X1 [K05735; EC 2.7.11.1]
  PAK5 (139595167): serine/threonine-protein kinase PAK 5 isoform X1 [K05736; EC 2.7.11.1]
  PXN (139598753): paxillin isoform X1 [K05760]
  COL1A2 (139590982): collagen type I alpha [K06236]
  COL1A1 (139601665): collagen type I alpha [K06236]
  COL4A2 (139591693): collagen type IV alpha [K06237]
  COL4A1 (139591694): collagen type IV alpha [K06237]
  COL4A3 (139594900): collagen type IV alpha [K06237]
  COL4A4 (139594901): collagen type IV alpha [K06237]
  COL4A6 (139597297): collagen type IV alpha [K06237]
  COL4A5 (139597298): collagen type IV alpha [K06237]
  COL6A6 (139591350): collagen type VI alpha [K06238]
  COL6A3 (139593457): collagen type VI alpha [K06238]
  LAMA3 (139585525): laminin, alpha 3/5 [K06240]
  LAMA5 (139599643): laminin, alpha 3/5 [K06240]
  LAMA4 (139595275): laminin, alpha 4 [K06241]
  139595826: laminin, beta 2 [K06243]
  LAMB2 (139595827): laminin, beta 2 [K06243]
  LAMB3 (139601353): laminin, beta 3 [K06244]
  LAMB4 (139588475): laminin, beta 4 [K06245]
  LAMC2 (139594057): laminin, gamma 2 [K06246]
  LAMC3 (139603227): laminin, gamma 3 [K06247]
  CHAD (139602748): (RefSeq) chondroadherin [K06248]
  RELN (139588501): reelin [K06249; EC 3.4.21.-]
  SPP1 (139592065): secreted phosphoprotein 1 [K06250]
  VTN (139600054): vitronectin [K06251]
  139585658: tenascin [K06252]
  TNR (139594168): tenascin [K06252]
  TNC (139603144): tenascin [K06252]
  IBSP (139592060): integrin binding sialoprotein [K06253]
  PPP1CB (139590370): serine/threonine-protein phosphatase PP1-beta catalytic subunit [K06269; EC 3.1.3.16]
  PPP1CA (139590541): serine/threonine-protein phosphatase PP1-alpha catalytic subunit [K06269; EC 3.1.3.16]
  PPP1CC (139598578): serine/threonine-protein phosphatase PP1-gamma catalytic subunit [K06269; EC 3.1.3.16]
  PPP1R12A (139588245): protein phosphatase 1 regulatory subunit 12A isoform X1 [K06270]
  TLN1 (139589304): talin [K06271]
  TLN2 (139597056): talin [K06271]
  ILK (139591436): integrin-linked kinase [K06272; EC 2.7.11.1]
  ZYX (139592807): zyxin [K06273]
  139585831: vasodilator-stimulated phosphoprotein [K06274]
  PARVB (139587919): parvin [K06275]
  PARVG (139587920): parvin [K06275]
  PARVA (139605246): parvin [K06275]
  PDPK1 (139598381): 3-phosphoinositide dependent protein kinase-1 [K06276; EC 2.7.11.1]
  RAPGEF1 (139603242): Rap guanine nucleotide exchange factor 1 [K06277]
  CAV1 (139588390): caveolin 1 [K06278]
  SHC1 (139584811): SHC-transforming protein 1 [K06279]
  ITGA2B (139601661): integrin alpha-IIb [K06476]
  ITGA1 (139589219): integrin alpha-1 [K06480]
  ITGA2 (139589220): integrin alpha-2 isoform X1 [K06481]
  ITGA3 (139601439): integrin alpha-3 isoform X1 [K06482]
  ITGA4 (139593635): integrin alpha-4 [K06483]
  ITGA6 (139593676): integrin alpha-6 isoform X1 [K06485]
  ITGAV (139593508): integrin alpha-V [K06487]
  ITGB3 (139601739): integrin beta-3 [K06493]
  ITGB4 (139602690): integrin beta-4 isoform X1 [K06525]
  ITGA7 (139587161): integrin alpha-7 [K06583]
  ITGA8 (139590937): integrin alpha-8 [K06584]
  ITGA9 (139591309): integrin alpha-9 isoform X1 [K06585]
  ITGA10 (139584928): integrin alpha-10 [K06586]
  ITGA11 (139596691): integrin alpha-11 isoform X1 [K06587]
  ITGB5 (139593866): integrin beta-5 [K06588]
  ITGB6 (139593746): integrin beta-6 [K06589]
  ITGB8 (139591042): integrin beta-8 isoform X1 [K06591]
  RAP1B (139588297): Ras-related protein Rap-1B [K07836]
  RAC2 (139587989): ras-related C3 botulinum toxin substrate 2 [K07860]
  RAC3 (139602018): ras-related C3 botulinum toxin substrate 3 isoform X1 [K07861]
  COL9A1 (139598630): (RefSeq) collagen alpha-1(IX) chain isoform X1 [K08131]
  COL9A3 (139599459): (RefSeq) collagen alpha-3(IX) chain [K08131]
  COL9A2 (139603094): (RefSeq) collagen alpha-2(IX) chain [K08131]
  CCND2 (139587861): G1/S-specific cyclin-D2 [K10151]
  CCND3 (139601273): G1/S-specific cyclin-D3 [K10152]
  MYL2 (139598467): LOW QUALITY PROTEIN: myosin regulatory light chain 2, ventricular/cardiac muscle isoform [K10351]
  PPP1R12B (139601114): protein phosphatase 1 regulatory subunit 12B isoform X1 [K12329]
  MYL9 (139604317): myosin regulatory light polypeptide 9 [K12755]
  MYL10 (139599937): myosin regulatory light chain 10 [K12756]
  139585202: myosin regulatory light chain 12 [K12757]
  139585210: myosin regulatory light chain 12 [K12757]
  MYL11 (139586426): myosin regulatory light chain 11 [K12758]
  CAV2 (139588391): caveolin 2 [K12958]
  CAV3 (139595672): caveolin 3 [K12959]
  DOCK1 (139599271): dedicator of cytokinesis protein 1 isoform X1 [K13708]
  ARHGAP5 (139589978): Rho GTPase-activating protein 5 [K13709]
  139593348: baculoviral IAP repeat-containing protein 2/3 [K16060]
  THBS1 (139590034): thrombospondin-1 [K16857]
  PGF (139589922): placenta growth factor [K16859]
  PDGFB (139588036): platelet-derived growth factor subunit B [K17386]
  ROCK2 (139596443): rho-associated protein kinase 2 isoform X1 [K17388; EC 2.7.11.39]
  SHC2 (139602105): SHC-transforming protein 2 [K17447]
  SHC3 (139588934): SHC-transforming protein 3 [K17448]
  SHC4 (139596858): SHC-transforming protein 4 [K17449]
  PRKCB (139598415): classical protein kinase C beta type [K19662; EC 2.7.11.13]
  139586591: classical protein kinase C gamma type [K19663; EC 2.7.11.13]
  COL2A1 (139586036): collagen type II alpha [K19719]
  EMP1 (139588104): epithelial membrane protein 1 [K26255]
  EMP2 (139598201): epithelial membrane protein 2 [K26256]
  FLNB (139595906): filamin-B [K27392]
